Pathway: O-Antigen repeat unit biosynthesis - Trichodesmium erythraeum
KEGG pathway ter00542
Organism: Trichodesmium erythraeum (Prokaryotes > Bacteria > Cyanobacteriota > Trichodesmium)
The steps and any description are KEGG's general ones. This genome's genes are matched to them by orthology.
Class: Metabolism > Glycan biosynthesis and metabolism

O-antigen is a repetitive glycan polymer synthesized as the most variable part in the lipopolysaccharide (LPS) biosynthesis (map00541). Structural diversity of O-antigen repeat units results from genetic diversity as summarized here for completely sequenced Escherichia coli genomes, many of which are for pathogenic strains.

## Genes
Tery_2661: glycosyl transferase, family 4 [K02851; EC 2.7.8.33, 2.7.8.35]
